Endocytosis - Moschus berezovskii (Chinese forest musk deer)
KEGG pathway mbez04144
Organism: Moschus berezovskii (Chinese forest musk deer) (Eukaryotes > Animals > Mammals > Artiodactyla)
The steps and any description are KEGG's general ones. This genome's genes are matched to them by orthology.
Class: Cellular Processes > Transport and catabolism

Endocytosis is a mechanism for cells to remove ligands, nutrients, and plasma membrane (PM) proteins, and lipids from the cell surface, bringing them into the cell interior. Transmembrane proteins entering through clathrin-dependent endocytosis (CDE) have sequences in their cytoplasmic domains that bind to the APs (adaptor-related protein complexes) and enable their rapid removal from the PM. In addition to APs and clathrin, there are numerous accessory proteins including dynamin. Depending on the various proteins that enter the endosome membrane, these cargoes are sorted to distinct destinations. Some cargoes, such as nutrient receptors, are recycled back to the PM. Ubiquitylated membrane proteins, such as activated growth-factor receptors, are sorted into intraluminal vesicles and eventually end up in the lysosome lumen via multivesicular endosomes (MVEs). There are distinct mechanisms of clathrin-independent endocytosis (CIE) depending upon the cargo and the cell type.

[Interactions and regulation (reference wiring, genes placed by orthology)]
- TGFBR1/TGFBR2 phosphorylates SMAD2/SMAD3.
- The complex of SH3KBP1 + SH3GL3 group (SH3GL3, SH3GL2, SH3GL1, SH3GLB1, SH3GLB2, 129556845 [SH3GL]) + CBL/CBLB/CBLC binds EGFR group (EGFR, PDGFRA, FGFR2, FGFR3, FGFR4, IGF1R).
- The complex of EPN2/EPN3/EPN1 + EPS15L1/EPS15 binds EGFR group.
- The complex of CLTA/CLTB/CLTC + AP2A1 group (AP2A1, AP2A2, AP2B1, AP2M1, AP2S1) binds EHD2.
- CBL group (CBL, CBLB, CBLC, NEDD4, NEDD4L, MDM2, TRAF6, RNF41, ITCH, SMURF2, SMURF1, WWP1) ubiquitinates EGFR group.
- The complex of LDLRAP1 + DAB2/129550044 [DAB2] binds LDLR.
- The complex of GRK1 group (GRK1, GRK7, GRK3, GRK2, GRK6, GRK4, GRK5, 129535020 [GRK4_5_6]) + ARRB2/ARRB1 phosphorylates CXCR1 group (CXCR1, CXCR2, CXCR4, 129547764 [CCR5]).
- RHOA/129539448 [RHOA] binds IL2RA group (IL2RA, IL2RB, IL2RG, 129536097 [IL2RB]).
- SRC phosphorylates CAV1/CAV2/CAV3.
- EHD3 binds RBSN.
- RBSN binds EHD1.
- EHD1 binds RAB11FIP1/RAB11FIP5/RAB11FIP2.
- RAB11FIP1/RAB11FIP5/RAB11FIP2 binds RAB11A/RAB11B.
- VPS45 binds RBSN.
- CHMP5 binds VPS4B/VPS4A/129535940 [VPS4].
- VPS4B/VPS4A/129535940 [VPS4] binds VTA1.
- CHMP7 binds CHMP4A/CHMP4B/CHMP4C.
- CHMP4A/CHMP4B/CHMP4C binds PDCD6IP.
- CHMP1B/CHMP1A binds the complex of VPS4B/VPS4A/129535940 [VPS4] + VTA1 and CHMP2A/CHMP2B.
- HGS binds STAM2/STAM.
- MVB12A/MVB12B binds PDCD6IP.

[Genes]
- ARF6 (129562494): ADP-ribosylation factor 6 [K07941]
- PIP5K1B (129557632): phosphatidylinositol 4-phosphate 5-kinase type-1 beta isoform X1 [K00889; EC 2.7.1.68]
- PIP5K1C (129558539): phosphatidylinositol 4-phosphate 5-kinase type-1 gamma isoform X1 [K00889; EC 2.7.1.68]
- PIP5K1A (129541834): phosphatidylinositol 4-phosphate 5-kinase type-1 alpha [K00889; EC 2.7.1.68]
- PIP5KL1 (129539589): phosphatidylinositol 4-phosphate 5-kinase-like protein 1 [K13712; EC 2.7.1.68]
- PLD2 (129542392): phospholipase D2 isoform X1 [K01115; EC 3.1.4.4]
- PLD1 (129551706): phospholipase D1 [K01115; EC 3.1.4.4]
- DNM3 (129550979): dynamin-3-like [K01528; EC 3.6.5.5]
- DNM1 (129539058): dynamin-1 isoform X1 [K01528; EC 3.6.5.5]
- DNM2 (129559547): dynamin-2 isoform X1 [K23484; EC 3.6.5.5]
- CLTA (129556821): clathrin light chain A isoform X1 [K04644]
- CLTB (129558423): clathrin light chain B [K04645]
- CLTC (129539313): clathrin heavy chain 1 isoform X1 [K04646]
- AP2A1 (129546528): AP-2 complex subunit alpha-1 isoform X1 [K11824]
- AP2A2 (129548612): AP-2 complex subunit alpha-2 isoform X1 [K11824]
- AP2B1 (129539881): AP-2 complex subunit beta isoform X1 [K11825]
- AP2M1 (129545261): AP-2 complex subunit mu [K11826]
- AP2S1 (129546626): AP-2 complex subunit sigma [K11827]
- EHD2 (129546612): EH domain-containing protein 2 [K12469]
- TGFBR1 (129556858): TGF-beta receptor type-1 isoform X1 [K04674; EC 2.7.11.30]
- TGFBR2 (129548192): TGF-beta receptor type-2 isoform X1 [K04388; EC 2.7.11.30]
- ZFYVE16 (129558058): zinc finger FYVE domain-containing protein 16 [K04679]
- ZFYVE9 (129540331): zinc finger FYVE domain-containing protein 9 [K04679]
- PML (129550473): protein PML isoform X1 [K10054; EC 2.3.2.-]
- SMAD2 (129549831): mothers against decapentaplegic homolog 2 isoform X1 [K04500]
- SMAD3 (129562707): mothers against decapentaplegic homolog 3 isoform X1 [K23605]
- TFRC (129540337): transferrin receptor protein 1 [K06503]
- EGFR (129548207): epidermal growth factor receptor isoform X1 [K04361; EC 2.7.10.1]
- PDGFRA (129562088): platelet-derived growth factor receptor alpha [K04363; EC 2.7.10.1]
- FGFR2 (129555293): fibroblast growth factor receptor 2 isoform X1 [K05093; EC 2.7.10.1]
- FGFR3 (129561939): fibroblast growth factor receptor 3 isoform X1 [K05094; EC 2.7.10.1]
- FGFR4 (129559284): fibroblast growth factor receptor 4 [K05095; EC 2.7.10.1]
- IGF1R (129550230): insulin-like growth factor 1 receptor isoform X1 [K05087; EC 2.7.10.1]
- CBL (129554414): E3 ubiquitin-protein ligase CBL isoform X1 [K04707; EC 2.3.2.27]
- CBLB (129550267): E3 ubiquitin-protein ligase CBL-B isoform X1 [K22517; EC 2.3.2.27]
- CBLC (129546690): E3 ubiquitin-protein ligase CBL-C [K22518; EC 2.3.2.27]
- SH3KBP1 (129564323): SH3 domain-containing kinase-binding protein 1 isoform X1 [K12470]
- 129556845: endophilin-A2-like [K11247]
- SH3GL3 (129550046): endophilin-A3 [K11247]
- SH3GL2 (129557561): endophilin-A1 isoform X1 [K11247]
- SH3GL1 (129557980): endophilin-A2 [K11247]
- SH3GLB1 (129541810): endophilin-B1 [K11248]
- SH3GLB2 (129539093): endophilin-B2 isoform X1 [K21269]
- BIN1 (129537595): myc box-dependent-interacting protein 1 isoform X1 [K12562]
- AMPH (129551959): amphiphysin [K12562]
- EPN2 (129544203): epsin-2 isoform X1 [K12471]
- EPN3 (129544257): epsin-3 [K12471]
- EPN1 (129545975): epsin-1 isoform X1 [K12471]
- EPS15L1 (129559562): epidermal growth factor receptor substrate 15-like 1 isoform X1 [K12472]
- EPS15 (129540328): epidermal growth factor receptor substrate 15 [K12472]
- SPART (129556326): spartin [K19366]
- NEDD4 (129562471): E3 ubiquitin-protein ligase NEDD4 isoform X1 [K10591; EC 2.3.2.26]
- NEDD4L (129549878): E3 ubiquitin-protein ligase NEDD4-like isoform X1 [K13305; EC 2.3.2.26]
- MDM2 (129535751): E3 ubiquitin-protein ligase Mdm2 isoform X1 [K06643; EC 2.3.2.27]
- TRAF6 (129554762): TNF receptor-associated factor 6 [K03175; EC 2.3.2.27]
- RNF41 (129535908): E3 ubiquitin-protein ligase NRDP1 isoform X1 [K11981; EC 2.3.2.27]
- ITCH (129562587): E3 ubiquitin-protein ligase Itchy homolog [K05632; EC 2.3.2.26]
- SMURF2 (129544554): E3 ubiquitin-protein ligase SMURF2 [K04678; EC 2.3.2.26]
- SMURF1 (129545732): E3 ubiquitin-protein ligase SMURF1 isoform X1 [K04678; EC 2.3.2.26]
- WWP1 (129559950): NEDD4-like E3 ubiquitin-protein ligase WWP1 isoform X1 [K05633; EC 2.3.2.26]
- LDLR (129558071): low-density lipoprotein receptor isoform X1 [K12473]
- LDLRAP1 (129537774): low density lipoprotein receptor adapter protein 1 isoform X1 [K12474]
- 129550044: LOW QUALITY PROTEIN: disabled homolog 2-like [K12475]
- DAB2 (129553302): disabled homolog 2 isoform X1 [K12475]
- 129547764: C-C chemokine receptor type 5 [K04180]
- CXCR1 (129538412): C-X-C chemokine receptor type 1 [K04175]
- CXCR2 (129538314): C-X-C chemokine receptor type 2 [K05050]
- CXCR4 (129538394): C-X-C chemokine receptor type 4 [K04189]
- GRK1 (129556649): rhodopsin kinase GRK1 [K00909; EC 2.7.11.14]
- GRK7 (129551250): rhodopsin kinase GRK7 [K00909; EC 2.7.11.14]
- GRK3 (129542379): beta-adrenergic receptor kinase 2 isoform X1 [K00910; EC 2.7.11.15]
- GRK2 (129548707): beta-adrenergic receptor kinase 1 isoform X1 [K00910; EC 2.7.11.15]
- GRK6 (129558306): G protein-coupled receptor kinase 6 isoform X1 [K08291; EC 2.7.11.16]
- GRK4 (129561756): G protein-coupled receptor kinase 4 isoform X1 [K08291; EC 2.7.11.16]
- GRK5 (129555304): G protein-coupled receptor kinase 5 isoform X1 [K08291; EC 2.7.11.16]
- 129535020: G protein-coupled receptor kinase 4-like [K08291; EC 2.7.11.16]
- ARRB2 (129542477): beta-arrestin-2 isoform X1 [K04439]
- ARRB1 (129554677): beta-arrestin-1 isoform X1 [K04439]
- WASL (129552611): actin nucleation-promoting factor WASL [K23612]
- ACTR2 (129539256): actin-related protein 2 [K17260]
- ACTR3 (129537514): actin-related protein 3 [K18584]
- ACTR3B (129552806): actin-related protein 3B isoform X1 [K18584]
- 129555368: actin-related protein 3-like [K18584]
- 129542356: LOW QUALITY PROTEIN: actin-related protein 2/3 complex subunit 1A-like [K05757]
- ARPC1B (129545724): actin-related protein 2/3 complex subunit 1B isoform X1 [K05757]
- ARPC1A (129545729): actin-related protein 2/3 complex subunit 1A [K05757]
- ARPC2 (129537783): actin-related protein 2/3 complex subunit 2 [K05758]
- ARPC3 (129542567): actin-related protein 2/3 complex subunit 3 [K05756]
- 129558855: actin-related protein 2/3 complex subunit 4-like [K05755]
- ARPC4 (129548062): actin-related protein 2/3 complex subunit 4 isoform X1 [K05755]
- ARPC5 (129551300): actin-related protein 2/3 complex subunit 5 [K05754]
- ARPC5L (129539125): actin-related protein 2/3 complex subunit 5-like protein isoform X1 [K05754]
- WIPF1 (129537537): WAS/WASL-interacting protein family member 1 [K19475]
- WIPF2 (129544374): WAS/WASL-interacting protein family member 2 [K19475]
- WIPF3 (129552492): WAS/WASL-interacting protein family member 3 isoform X1 [K19475]
- 129543099: heat shock 70 kDa protein 1-like [K03283]
- 129543100: heat shock 70 kDa protein 1B [K03283]
- 129556947: heat shock cognate 71 kDa protein-like [K03283]
- HSPA6 (129540977): heat shock 70 kDa protein 6 [K03283]
- HSPA8 (129554454): heat shock cognate 71 kDa protein [K03283]
- DNAJC6 (129541422): putative tyrosine-protein phosphatase auxilin [K09526]
- WASHC4 (129536766): WASH complex subunit 4 [K18465]
- 129557835: LOW QUALITY PROTEIN: WASH complex subunit 5-like [K18464]
- WASHC5 (129557843): LOW QUALITY PROTEIN: WASH complex subunit 5-like [K18464]
- WASHC2A (129555616): WASH complex subunit 2-like isoform X1 [K18462]
- WASHC1 (129536372): WASH complex subunit 1 [K18461]
- WASHC3 (129537186): WASH complex subunit 3 isoform X1 [K18463]
- CAPZA3 (129537139): F-actin-capping protein subunit alpha-3 [K10364]
- CAPZA2 (129552421): F-actin-capping protein subunit alpha-2 [K10364]
- CAPZA1 (129540552): F-actin-capping protein subunit alpha-1 [K10364]
- CAPZB (129538451): F-actin-capping protein subunit beta isoform X1 [K10365]
- VPS29 (129542513): vacuolar protein sorting-associated protein 29 [K18467]
- 129553362: vacuolar protein sorting-associated protein 29-like [K18467]
- VPS26B (129554892): vacuolar protein sorting-associated protein 26B [K18466]
- VPS26A (129555771): vacuolar protein sorting-associated protein 26A [K18466]
- VPS35 (129547135): vacuolar protein sorting-associated protein 35 isoform X1 [K18468]
- SNX12 (129564384): sorting nexin-12 isoform X1 [K17918]
- SNX3 (129560921): sorting nexin-3 [K17918]
- USP8 (129563606): ubiquitin carboxyl-terminal hydrolase 8 isoform X1 [K11839; EC 3.4.19.12]
- STAMBP (129539321): STAM-binding protein isoform X1 [K11866; EC 3.4.19.12]
- RAB7A (129547679): ras-related protein Rab-7a [K07897; EC 3.6.5.2]
- HGS (129544607): hepatocyte growth factor-regulated tyrosine kinase substrate isoform X1 [K12182]
- STAM2 (129537765): signal transducing adapter molecule 2 isoform X1 [K04705]
- STAM (129558366): signal transducing adapter molecule 1 [K04705]
- TSG101 (129549004): tumor susceptibility gene 101 protein [K12183]
- 129560652: tumor susceptibility gene 101 protein-like [K12183]
- MVB12A (129559405): multivesicular body subunit 12A [K12186]
- MVB12B (129539877): multivesicular body subunit 12B isoform X1 [K12186]
- VPS28 (129560250): vacuolar protein sorting-associated protein 28 homolog [K12184]
- VPS37C (129548907): vacuolar protein sorting-associated protein 37C [K12185]
- VPS37A (129549345): vacuolar protein sorting-associated protein 37A [K12185]
- VPS37D (129545625): vacuolar protein sorting-associated protein 37D [K12185]
- VPS37B (129542236): vacuolar protein sorting-associated protein 37B [K12185]
- 129549250: vacuolar-sorting protein SNF8-like [K12188]
- SNF8 (129544286): vacuolar-sorting protein SNF8 [K12188]
- VPS36 (129556304): vacuolar protein-sorting-associated protein 36 [K12190]
- VPS25 (129544443): vacuolar protein-sorting-associated protein 25 [K12189]
- CHMP6 (129544630): charged multivesicular body protein 6 [K12195]
- CHMP4A (129563586): charged multivesicular body protein 4a [K12194]
- CHMP4B (129562538): charged multivesicular body protein 4b [K12194]
- CHMP4C (129559832): charged multivesicular body protein 4c [K24782]
- CHMP3 (129539296): charged multivesicular body protein 3 [K12193]
- CHMP2A (129546357): charged multivesicular body protein 2a [K12191]
- CHMP2B (129555796): charged multivesicular body protein 2b [K12192]
- CHMP7 (129556897): charged multivesicular body protein 7 [K15053]
- 129535940: vacuolar protein sorting-associated protein 4B-like [K12196]
- VPS4B (129549905): vacuolar protein sorting-associated protein 4B [K12196]
- VPS4A (129546956): vacuolar protein sorting-associated protein 4A [K12196]
- VTA1 (129561140): vacuolar protein sorting-associated protein VTA1 homolog isoform X1 [K12199]
- CHMP1B (129549796): charged multivesicular body protein 1b [K12197]
- CHMP1A (129547156): charged multivesicular body protein 1a [K12197]
- CHMP5 (129556934): charged multivesicular body protein 5 [K12198]
- IST1 (129546938): IST1 homolog isoform X1 [K19476]
- PDCD6IP (129548162): programmed cell death 6-interacting protein isoform X1 [K12200]
- SPG21 (129562951): maspardin isoform X1 [K19367]
- IGF2R (129560720): cation-independent mannose-6-phosphate receptor [K06564]
- SNX2 (129558550): sorting nexin-2 [K17917]
- SNX1 (129562597): sorting nexin-1 isoform X1 [K17917]
- SNX6 (129550506): sorting nexin-6 [K17920]
- SNX5 (129558888): sorting nexin-5 isoform X1 [K17920]
- 129559380: LOW QUALITY PROTEIN: sorting nexin-6-like [K17920]
- SNX32 (129548758): LOW QUALITY PROTEIN: sorting nexin-32 [K17920]
- SRC (129563285): proto-oncogene tyrosine-protein kinase Src [K05704; EC 2.7.10.2]
- HRAS (129548597): GTPase HRas isoform X1 [K02833]
- IL2RA (129556783): interleukin-2 receptor subunit alpha isoform X1 [K05068]
- 129536097: interleukin-2 receptor subunit beta-like [K05069]
- IL2RB (129537055): interleukin-2 receptor subunit beta [K05069]
- IL2RG (129564419): cytokine receptor common subunit gamma [K05070]
- 129539448: transforming protein RhoA-like [K04513]
- RHOA (129547838): transforming protein RhoA [K04513]
- 129543112: BOLA class I histocompatibility antigen, alpha chain BL3-7-like isoform X1 [K06751]
- 129543113: BOLA class I histocompatibility antigen, alpha chain BL3-7 isoform X1 [K06751]
- 129543114: BOLA class I histocompatibility antigen, alpha chain BL3-7-like isoform X1 [K06751]
- 129543175: BOLA class I histocompatibility antigen, alpha chain BL3-7-like isoform X1 [K06751]
- 129543498: BOLA class I histocompatibility antigen, alpha chain BL3-7-like [K06751]
- 129558890: LOW QUALITY PROTEIN: H-2 class I histocompatibility antigen, Q10 alpha chain-like [K06751]
- FOLR3 (129554628): folate receptor gamma [K13649]
- 129554630: folate receptor beta-like [K13649]
- FOLR1 (129554631): folate receptor alpha [K13649]
- CAV1 (129552427): caveolin-1 isoform X1 [K06278]
- CAV2 (129552428): caveolin-2 [K12958]
- CAV3 (129548045): caveolin-3 [K12959]
- EHD3 (129539710): EH domain-containing protein 3 [K12476]
- EHD4 (129562528): EH domain-containing protein 4 [K12477]
- EEA1 (129537096): early endosome antigen 1 isoform X1 [K12478]
- RAB5A (129549747): ras-related protein Rab-5A isoform X1 [K07887]
- RAB5B (129536190): ras-related protein Rab-5B [K07888]
- RAB5C (129544418): ras-related protein Rab-5C [K07889]
- RABEP1 (129542167): rab GTPase-binding effector protein 1 isoform X1 [K12480]
- RBSN (129547710): rabenosyn-5 [K12481]
- RUFY1 (129559455): RUN and FYVE domain-containing protein 1 [K12482]
- RUFY2 (129555782): RUN and FYVE domain-containing protein 2 isoform X1 [K12482]
- EHD1 (129548799): EH domain-containing protein 1 [K12483]
- VPS45 (129540678): vacuolar protein sorting-associated protein 45 isoform X1 [K12479]
- SNX4 (129538145): sorting nexin-4 [K17919]
- RAB31 (129549789): ras-related protein Rab-31 isoform X1 [K07891]
- 129564613: ras-related protein Rab-22A-like [K07891]
- RAB22A (129561592): ras-related protein Rab-22A isoform X1 [K07891]
- RAB10 (129539106): ras-related protein Rab-10 [K07903]
- RAB8A (129559033): ras-related protein Rab-8A [K07901]
- RAB35 (129542829): ras-related protein Rab-35 [K07876]
- RAB11A (129562529): ras-related protein Rab-11A [K07904]
- RAB11B (129558337): ras-related protein Rab-11B [K07905]
- RAB11FIP1 (129549396): rab11 family-interacting protein 1 [K12484]
- RAB11FIP5 (129539604): rab11 family-interacting protein 5 [K12484]
- RAB11FIP2 (129555315): rab11 family-interacting protein 2 [K12484]
- ZFYVE27 (129555475): protrudin isoform X1 [K19368]
- KIF5A (129535944): kinesin heavy chain [K10396; EC 5.6.1.3]
- KIF5B (129558468): kinesin-1 heavy chain isoform X1 [K10396; EC 5.6.1.3]
- KIF5C (129538351): kinesin heavy chain [K10396; EC 5.6.1.3]
- RAB11FIP3 (129545188): rab11 family-interacting protein 3 isoform X1 [K12485]
- RAB11FIP4 (129540428): rab11 family-interacting protein 4 isoform X1 [K12485]
- PARD3 (129557434): partitioning defective 3 homolog isoform X1 [K04237]
- PARD6G (129549547): partitioning defective 6 homolog gamma [K06093]
- PARD6A (129547002): partitioning defective 6 homolog alpha isoform X1 [K06093]
- PARD6B (129535038): partitioning defective 6 homolog beta [K06093]
- PRKCZ (129551440): protein kinase C zeta type isoform X1 [K18952; EC 2.7.11.13]
- PRKCI (129545616): protein kinase C iota type [K06069; EC 2.7.11.13]
- CDC42 (129544365): cell division control protein 42 homolog [K04393]
- SMAP2 (129540651): stromal membrane-associated protein 2 [K12486]
- SMAP1 (129561117): stromal membrane-associated protein 1 isoform X1 [K12486]
- GIT1 (129540948): ARF GTPase-activating protein GIT1 isoform X1 [K05737]
- GIT2 (129542161): ARF GTPase-activating protein GIT2 isoform X1 [K12487]
- ASAP3 (129537697): LOW QUALITY PROTEIN: arf-GAP with SH3 domain, ANK repeat and PH domain-containing protein 3 [K12488]
- ASAP1 (129559888): arf-GAP with SH3 domain, ANK repeat and PH domain-containing protein 1 isoform X1 [K12488]
- ASAP2 (129539916): arf-GAP with SH3 domain, ANK repeat and PH domain-containing protein 2 isoform X1 [K12488]
- ACAP1 (129542735): arf-GAP with coiled-coil, ANK repeat and PH domain-containing protein 1 isoform X1 [K12489]
- ACAP2 (129544204): arf-GAP with coiled-coil, ANK repeat and PH domain-containing protein 2 isoform X1 [K12489]
- ACAP3 (129551408): arf-GAP with coiled-coil, ANK repeat and PH domain-containing protein 3 isoform X1 [K12489]
- ARAP1 (129554638): arf-GAP with Rho-GAP domain, ANK repeat and PH domain-containing protein 1 isoform X1 [K18439]
- ARAP2 (129561498): arf-GAP with Rho-GAP domain, ANK repeat and PH domain-containing protein 2 isoform X1 [K18440]
- ARAP3 (129558724): arf-GAP with Rho-GAP domain, ANK repeat and PH domain-containing protein 3 isoform X1 [K12490]
- AGAP3 (129552789): arf-GAP with GTPase, ANK repeat and PH domain-containing protein 3 isoform X1 [K12491]
- AGAP1 (129540638): arf-GAP with GTPase, ANK repeat and PH domain-containing protein 1 isoform X1 [K12491]
- AGAP2 (129536500): arf-GAP with GTPase, ANK repeat and PH domain-containing protein 2 [K17848]
- ARFGAP1 (129561105): ADP-ribosylation factor GTPase-activating protein 1 [K12492]
- ARFGAP3 (129535890): ADP-ribosylation factor GTPase-activating protein 3 [K12493]
- ARFGAP2 (129554806): ADP-ribosylation factor GTPase-activating protein 2 isoform X1 [K12493]
- PSD3 (129549449): PH and SEC7 domain-containing protein 3 isoform X1 [K12494]
- PSD2 (129558407): PH and SEC7 domain-containing protein 2 [K12494]
- PSD4 (129539904): PH and SEC7 domain-containing protein 4 isoform X1 [K12494]
- PSD (129555403): PH and SEC7 domain-containing protein 1 [K12494]
- IQSEC3 (129536478): IQ motif and SEC7 domain-containing protein 3 [K12495]
- IQSEC2 (129564551): IQ motif and SEC7 domain-containing protein 2 isoform X1 [K12495]
- IQSEC1 (129547691): IQ motif and SEC7 domain-containing protein 1 isoform X1 [K12495]
- CYTH4 (129536530): cytohesin-4 isoform X1 [K18441]
- CYTH1 (129544659): cytohesin-1 isoform X1 [K18441]
- CYTH3 (129545756): cytohesin-3 isoform X1 [K18441]
- CYTH2 (129546586): cytohesin-2 isoform X1 [K18441]
- ARFGEF2 (129564589): brefeldin A-inhibited guanine nucleotide-exchange protein 2 isoform X1 [K18442]
- ARFGEF1 (129559881): brefeldin A-inhibited guanine nucleotide-exchange protein 1 [K18442]
- GBF1 (129555408): Golgi-specific brefeldin A-resistance guanine nucleotide exchange factor 1 isoform X1 [K18443]
- ARF1 (129558048): ADP-ribosylation factor 1 [K07937]
- 129544519: ADP-ribosylation factor 2 [K07937]
- 129538298: ADP-ribosylation factor 2-like [K07937]
- ARF3 (129536425): ADP-ribosylation factor 3 [K07938]
- ARF4 (129547955): ADP-ribosylation factor 4 [K07939]
- ARF5 (129552100): ADP-ribosylation factor 5 [K07940]

[Compounds on the reference map, across all species]
GDP; GTP; 1-Phosphatidyl-1D-myo-inositol 3-phosphate; 1-Phosphatidyl-D-myo-inositol 4,5-bisphosphate; Phosphatidylinositol-3,4,5-trisphosphate; 1-Phosphatidyl-1D-myo-inositol 3,5-bisphosphate

[Related pathways]
- Cytokine-cytokine receptor interaction; Phosphatidylinositol signaling system; SNARE interactions in vesicular transport; Lysosome; TGF-beta signaling pathway
